# Histidine metabolism - Neorickettsia helminthoeca
KEGG pathway nhm00340
Organism: Neorickettsia helminthoeca (Prokaryotes > Bacteria > Alphaproteobacteria > Neorickettsia)
Projected from a reference pathway through KEGG orthologs, so not all of it need apply to this organism.
Only part of this genome's gene assignments is listed here.
Class: Metabolism > Amino acid metabolism

## Reactions
- L-Glutamate + L-Cysteine => gamma-L-Glutamyl-L-cysteine. ATP + L-Glutamate + L-Cysteine <=> ADP + Orthophosphate + gamma-L-Glutamyl-L-cysteine (R00894, EC 6.3.2.2). Catalysed by glutamate---cysteine ligase: gshA (NHE_0290).
